Gut microbiome atlas model msp_0384, a genome-scale metabolic model of unclassified Clostridiales 5 (metagenomic species pangenome msp_0384): subsystems with one or two reactions
The model file names no subsystems; reactions are grouped by the subsystem or pathway that their identifiers have in BiGG, VMH, KEGG or MetaCyc, so a group may be only a fragment of its pathway.

(aminomethyl)phosphonate degradation
1. Pyrophosphate phosphohydrolase (rxn00001), EC 3.6.1.1
   H2O + PPi -> 2 Phosphate + 2 H+  (cytosol)

pyruvate fermentation to acetate and lactate I
1. pyruvate:NAD+ 2-oxidoreductase (CoA-acetylating) (rxn00154), EC 1.2.4.1, 1.8.1.4, 2.3.1.12, 1.2.1.51
   NAD + CoA + Pyruvate -> NADH + CO2 + Acetyl-CoA  (cytosol)

superoxide radicals degradation
1. Superoxide:superoxide oxidoreductase (rxn00206), EC 1.15.1.1
   2 O2- -> O2 + H2O2  (cytosol)

Carbon fixation pathways in prokaryotes
1. (3S)-Citryl-CoA oxaloacetate-lyase (rxn00259), EC 4.1.3.34
   Acetyl-CoA + Oxaloacetate -> (3S)-Citryl-CoA  (cytosol)

D-Alanine metabolism
1. L-Alanine racemase (rxn00283), EC 5.1.1.1
   L-Alanine <-> D-Alanine  (cytosol)
2. D-AlanineD-Alanine ligase (ADP-forming) (rxn00851), EC 6.3.2.4
   ATP + 2 D-Alanine -> ADP + Phosphate + H+ + Ala-Ala  (cytosol)

Synthesis and degradation of ketone bodies
1. (S)-3-Hydroxy-3-methylglutaryl-CoA acetoacetate-lyase (rxn00991), EC 4.1.3.4
   HMG-CoA <-> Acetyl-CoA + Acetoacetate  (cytosol)
2. Succinyl-CoA:3-oxo-acid CoA-transferase (rxn00290), EC 2.8.3.5
   Succinyl-CoA + Acetoacetate <-> Succinate + Acetoacetyl-CoA  (cytosol)

Lysine degradation
1. L-Lysine carboxy-lyase (rxn00322), EC 4.1.1.18
   L-Lysine + H+ -> CO2 + Cadaverine  (cytosol)
2. 5,10-Methylenetetrahydrofolate:glycine hydroxymethyltransferase (rxn02351), EC 2.1.2.1, 4.1.2.-
   Glycine + 4-Trimethylammoniobutanal <-> 3-Hydroxy-N6,N6,N6-trimethyl-L-lysine  (cytosol)

S-methyl-5-thio-alpha-D-ribose 1-phosphate degradation II
1. O-Acetyl-L-homoserine acetate-lyase (adding methanethiol) (rxn00453), EC 2.5.1.49, 4.2.99.10
   MTTL + O-Acetyl-L-homoserine -> Acetate + L-Methionine + H+  (cytosol)

Inositol phosphate metabolism
1. myo-Inositol 1-phosphate phosphahydrolase (rxn00881), EC 3.1.3.25
   H2O + Inositol 1-phosphate -> Phosphate + H+ + L-Inositol  (cytosol)
2. myo-Inositol 4-phosphate phosphahydrolase (rxn00882), EC 3.1.3.25
   H2O + Inositol 4-phosphate -> Phosphate + H+ + L-Inositol  (cytosol)

Valine, leucine and isoleucine biosynthesis
1. 3-Carboxy-3-hydroxy-4-methylpentanoate 3-methyl-2-oxobutanoate-lyase (rxn00902), EC 2.3.3.13, 4.1.3.12
   H2O + Acetyl-CoA + 3-Methyl-2-oxobutanoate -> CoA + H+ + 2-Isopropylmalate  (cytosol)

Toluene degradation
1. 4-hydroxybenzaldehyde:NAD+ oxidoreductase (rxn00957), EC 1.2.1.28, 1.2.1.64, 1.2.1.67
   H2O + NAD + p-Hydroxybenzaldehyde -> NADH + 2 H+ + 4-Hydroxybenzoate  (cytosol)

superpathway of (Kdo)2-lipid A biosynthesis
1. D-Arabinose-5-phosphate ketol-isomerase (rxn01117), EC 5.3.1.13
   D-Arabinose5-phosphate <-> D-Ribulose5-phosphate  (cytosol)

L-idonate degradation
1. D-Gluconate:NAD+ 5-oxidoreductase (rxn01276), EC 1.1.1.69
   NADH + H+ + 5-Dehydrogluconate -> NAD + GLCN  (cytosol)
2. D-Gluconate:NADP+ 5-oxidoreductase (rxn01278), EC 1.1.1.69
   NADPH + H+ + 5-Dehydrogluconate -> NADP + GLCN  (cytosol)

sedoheptulose bisphosphate bypass
1. ATP:Sedoheptulose 7-phosphate 1-phosphotransferase (rxn01343), EC 2.7.1.11
   ATP + Sedoheptulose7-phosphate -> ADP + Sedoheptulose 1,7-bisphosphate  (cytosol)

L-lysine biosynthesis I
1. L-Aspartate-4-semialdehyde hydro-lyase (adding pyruvate and (rxn01644), EC 4.2.1.52
   Pyruvate + L-Aspartate4-semialdehyde -> 2 H2O + H+ + Dihydrodipicolinate  (cytosol)

Cyanoamino acid metabolism
1. amygdalin beta-glucosidase (rxn02139), EC 3.2.1.117
   H2O + (R)-Amygdalin -> D-Glucose + (R)-Prunasin  (cytosol)
2. (R)-Prunasin beta-D-glucohydrolase (rxn01860), EC 3.2.1.118
   H2O + (R)-Prunasin -> D-Glucose + Mandelonitrile  (cytosol)

glycocholate metabolism (bacteria)
1. 3alpha,7alpha,12alpha-Trihydroxy-5beta-cholanate:NAD+ (rxn02012), EC 1.1.1.159
   NADH + H+ + 3alpha,12alpha-Dihydroxy-7-oxo-5beta-cholanate -> NAD + Cholate  (cytosol)

Fatty Acid Degradation
1. (S)-3-Hydroxybutanoyl-CoA hydro-lyase (rxn02167), EC 4.2.1.17
   (S)-3-Hydroxybutyryl-CoA <-> H2O + Crotonyl-CoA  (cytosol)
2. primary_alcohol:NAD+ oxidoreductase (rxn05871), EC 1.1.1.1, 1.1.1.71
   NADH + H+ + RCHO -> NAD + 1-Alcohol  (cytosol)

superpathway of seleno-compound metabolism
1. O3-Acetyl-L-serine acetate-lyase (adding hydrogen sulfide) (rxn02571), EC 2.5.1.47
   O-Acetyl-L-serine + Selenide <-> Acetate + H+ + Selenocysteine  (cytosol)

Caprolactam degradation
1. epsilon-Caprolactone lactonohydrolase (rxn02663), EC 3.1.1.17
   H2O + 2-Oxepanone -> H+ + 6-Hydroxyhexanoate  (cytosol)
2. 6-Hydroxyhexanoate:NADP+ oxidoreductase (rxn03546), EC 1.1.1.2
   NADPH + H+ + 6-Oxohexanoate -> NADP + 6-Hydroxyhexanoate  (cytosol)

D-Arginine and D-ornithine metabolism
1. D-threo-2,4-diaminopentanoate:NADP+ oxidoreductase(phosphorylating) (rxn02931), EC 1.2.1.12, 1.4.1.12
   H2O + NADP + 2,4-Diaminopentanoate <-> NADPH + NH3 + H+ + 2-Amino-4-oxopentanoate  (cytosol)

Lipopolysaccharide biosynthesis
1. UDP-2,3-bis(3-hydroxytetradecanoyl)glucosamine diphosphatase (rxn03130), EC 3.6.1.-
   H2O + UDP-2,3-bis(3-hydroxytetradecanoyl)glucosamine -> UMP + Lipid X  (cytosol)
2. UDP-3-O-acetylglucosamine deacetylase (rxn03146), EC 3.5.1.-
   H2O + UDP-3-O-(beta-hydroxymyristoyl)-N-acetylglucosamine -> Acetate + UDP-3-O-(beta-hydroxymyristoyl)-D-glucosamine  (cytosol)

lactose degradation II
1. 3-Ketolactose galactohydrolase (rxn03273), EC 3.2.1.23
   H2O + 3-Ketolactose -> beta-D-Glucose + 3-Keto-beta-D-galactose  (cytosol)

Phenylpropanoid biosynthesis
1. beta-D-Glucosyl-2-coumarinate glucohydrolase (rxn03402), EC 3.2.1.21
   H2O + beta-D-Glucosyl-2-coumarinate -> D-Glucose + 2-Coumarinate  (cytosol)

Chlorocyclohexane and chlorobenzene degradation
1. Chloroacetic acid halidohydrolase (rxn03599), EC 3.8.1.2, 3.8.1.3
   H2O + Chloroacetic acid <-> H+ + Cl- + Glycolate  (cytosol)

Styrene degradation
1. AMID5 (rxn03839), EC 3.5.1.4
   H2O + Acrylamide -> NH3 + Acrylate  (cytosol)

poly(ribitol phosphate) wall teichoic acid biosynthesis I (B. subtilis)
1. UDP-N-acetyl-D-mannosamine:N-acetyl-beta-D- (rxn03852), EC 2.4.1.187
   UDP-N-acetyl-D-mannosamine + Undecaprenyl diphospho N-acetyl-glucosamine <-> UDP + N-Acetyl-beta-D-mannosaminyl-1,4-N-acetyl-D- glucosaminyldiphosphoundecaprenol  (cytosol)

Biosynthesis of ansamycins
1. sedoheptulose-7-phosphate:D-glyceraldehyde-3-phosphate (rxn04443), EC 2.2.1.1
   ribose-5-phosphate + Aminofructose 6-phosphate -> Sedoheptulose7-phosphate + Iminoerythrose 4-phosphate  (cytosol)
2. rxn04447
   NADH + H+ + UDP-3-ketoglucose -> NAD + UDP-glucose  (cytosol)

Biosynthesis of vancomycin group antibiotics
1. rxn04482
   FMN + (S)-4-Hydroxymandelate -> FMNH2 + 4-Hydroxybenzoylformate  (cytosol)

Naphthalene degradation
1. alcohol:NAD+ oxidoreductase (rxn04726), EC 1.1.1.1
   NADH + H+ + 1-Naphthaldehyde -> NAD + 1-Naphthalenemethanol  (cytosol)
2. alcohol:NAD+ oxidoreductase (rxn04736), EC 1.1.1.1
   NADH + H+ + 2-Naphthaldehyde -> NAD + (2-Naphthyl)methanol  (cytosol)

Metabolism of xenobiotics by cytochrome P450
1. 1,2-Dihydronaphthalene-1,2-diol dehydrogenase (rxn04822), EC 1.3.1.20
   NADP + 1,2-Dihydronaphthalene-1,2-diol -> NADPH + H+ + 1,2-Naphthalenediol  (cytosol)

adenosylcobalamin biosynthesis II (aerobic)
1. S-adenosyl-L-methionine:precorrin-1 C-methyltransferase (rxn05006), EC 2.1.1.107
   S-Adenosyl-homocysteine + H+ + Precorrin 2 -> S-Adenosyl-L-methionine + Precorrin 1  (cytosol)
2. S-adenosyl-L-methionine:uroporphyrinogen-III C-methyltransferase (rxn05005), EC 2.1.1.107
   S-Adenosyl-homocysteine + H+ + Precorrin 1 -> S-Adenosyl-L-methionine + UroporphyrinogenIII  (cytosol)

glycine betaine biosynthesis IV (from glycine)
1. S-adenosyl-L-methionine:sarcosine N-methyltransferase (rxn05010), EC 2.1.1.156, 2.1.1.157
   S-Adenosyl-L-methionine + Sarcosine -> S-Adenosyl-homocysteine + H+ + Dimethylglycine  (cytosol)

long-chain fatty acid activation
1. fatty-acid--CoA ligase (tetradecanoate) (rxn05736), EC 6.2.1.3
   ATP + CoA + H+ + Myristic acid -> PPi + AMP + Myristoyl-CoA  (cytosol)

N-Glycan biosynthesis
1. GDPmannose:dolichyl-phosphate O-beta-D-mannosyltransferase (rxn05918), EC 2.4.1.83
   GDP-mannose + Dolichyl phosphate <-> GDP + Dolichyl phosphate D-mannose  (cytosol)

S-adenosyl-L-methionine cycle I
1. S-(5-deoxy-D-ribos-5-yl)-L-homocysteine homocysteine-lyase (rxn05958), EC 4.4.1.21
   S-Ribosylhomocysteine -> Homocysteine + 4-5-dihydroxy-2-3-pentanedione  (cytosol)

Ether lipid metabolism
1. rxn06663, EC 1.1.1.101
   NADPH + H+ + O-Alkylglycerone phosphate -> NADP + 1-Alkyl-sn-glycero-3-phosphate  (cytosol)
2. Acetyl-CoA:1-alkyl-sn-glycero-3-phosphate 2-O-acetyltransferase (rxn06664), EC 2.3.1.51
   Acyl-CoA + 1-Alkyl-sn-glycero-3-phosphate -> CoA + 2-Acyl-1-alkyl-sn-glycero-3-phosphate  (cytosol)

Glycosphingolipid biosynthesis - ganglio series
1. N-Acetyl-D-galactosaminyl-(N-acetylneuraminyl)-D-galactosyl-D- (rxn06737), EC 3.2.1.52
   H2O + GM2 -> N-Acetyl-D-chondrosamine + GM3  (cytosol)

Penicillin and cephalosporin biosynthesis
1. Penicillin hydrolase (rxn07099), EC 3.5.2.6
   H2O + Penam -> H+ + Penicilloic acid  (cytosol)

UREA CYCLE
1. rxn07456, EC 6.3.5.5
   2 ATP + NH3 + H2CO3 -> 2 ADP + Phosphate + H+ + Carbamoylphosphate  (cytosol)

vancomycin resistance I
1. D-Ala-D-Ala dipeptidase (rxn07466), EC 3.4.13.22, 3.4.17.14
   H2O + Ala-Ala <-> 2 D-Alanine  (cytosol)

Biosynthesis of unsaturated fatty acids
1. rxn07573, EC 1.1.1.-
   NADPH + H+ + 3-Oxostearoyl-CoA -> NADP + 3-Hydroxystearoyl-CoA  (cytosol)

Lipoic acid metabolism
1. ATP:lipoate adenylyltransferase (rxn07584), EC 2.7.7.63
   ATP + H+ + Lipoate <-> PPi + Lipoyl-AMP  (cytosol)
2. rxn07585, EC 2.7.7.63
   Lipoyl-AMP + Apoprotein -> AMP + H+ + Protein N6-(lipoyl)lysine  (cytosol)

enterobacterial common antigen biosynthesis
1. UDP-N-acetylglucosamine:undecaprenylphosphate N-acetylglucosamine -1-phosphate transferase (rxn08040), EC 2.7.8.33
   UDP-N-acetylglucosamine + Undecaprenylphosphate <-> UMP + Undecaprenyl diphospho N-acetyl-glucosamine  (cytosol)

superpathway of fatty acid biosynthesis II (plant)
1. enoyl-[acyl-carrier-protein] reductase (NADH) (n-C16:0) (rxn08392), EC 1.3.1.9
   NADH + H+ + (2E)-Hexadecenoyl-[acp] -> NAD + Palmitoyl-ACP  (cytosol)

palmitate biosynthesis I (animals and fungi)
1. enoyl-[acyl-carrier-protein] reductase (NADPH) (n-C16:0) (rxn08393), EC 1.3.1.10
   NADPH + H+ + (2E)-Hexadecenoyl-[acp] -> NADP + Palmitoyl-ACP  (cytosol)

spermine and spermidine degradation I
1. Spermidine acetyltransferase (rxn09264), EC 2.3.1.57
   Acetyl-CoA + Spermidine -> CoA + H+ + N1-Acetylspermidine  (cytosol)

superpathway of phospholipid biosynthesis I (bacteria)
1. stearoyl-glycerol-3-phosphate O-acyltransferase (rxn10204), EC 2.3.1.15
   Glycerol-3-phosphate + strcoa -> CoA + 1-octadecanoyl-sn-glycerol 3-phosphate  (cytosol)

Retinol metabolism
1. retinol: NADP+ oxidoreductase (rxn11890), EC 1.1.1.-, 1.1.1.300
   NADPH + H+ + Retinal -> NADP + Retinol  (cytosol)

Phosphonate and phosphinate metabolism
1. acetyl-CoA:demethylphosphinothricin N-acetyltransferase (rxn14043), EC 2.3.1.-, 2.3.1.183
   Acetyl-CoA + Demethylphosphinothricin <-> CoA + N-Adpt  (cytosol)

Chloroalkane and chloroalkene degradation
1. trans-3-Chloro-2-propene-1-ol:NAD+ oxidoreductase (rxn14054), EC 1.1.1.1
   NAD + trans-3-Chloro-2-propene-1-ol <-> NADH + H+ + 3-Chloroallyl aldehyde  (cytosol)
2. cis-3-Chloro-2-propene-1-ol:NAD+ oxidoreductase (rxn14089), EC 1.1.1.1
   NAD + cis-3-Chloro-2-propene-1-ol <-> NADH + H+ + cis-3-Chloroallyl aldehyde  (cytosol)

ketogluconate metabolism
1. 2-dehydro-L-idonate:NADP+ 5-oxidoreductase (rxn14063), EC 1.1.1.274
   NADP + L-Sorbosonate <-> NADPH + H+ + 2,5-diketo-D-gluconate  (cytosol)

Limonene and pinene degradation
1. 4-isopropenyl-7-methyloxepan-2-one lactonohydrolase (rxn14136), EC 3.1.1.83
   H2O + (4S,7R)-4-Isopropenyl-7-methyl-2-oxo-oxepanone -> (3S)-6-Hydroxy-3-isopropenyl-heptanoate  (cytosol)

ATP biosynthesis
1. ATP synthase (four protons for one ATP) (periplasm) (rxn08173), EC 3.6.3.14, 7.1.2.2
   ADP [cytosol] + Phosphate [cytosol] + 4 H+ [extracellularC] -> H2O [cytosol] + ATP [cytosol] + 3 H+ [cytosol]

L-leucine degradation I
1. 4-Methyl-2-oxopentanoate:NAD+ oxidoreductase (rxn01207_1), EC 1.2.1.25
   ADP + Phosphate + Isovaleryl-CoA -> ATP + CoA + Isovaleric acid  (cytosol)